A KEGG organism pathway
Organism: Tardiphaga alba (Prokaryotes > Bacteria > Alphaproteobacteria > Tardiphaga)
Derived from the reference map by orthology, which does not show that the pathway is active here.

Genes:
- RPMA_17080: peptidase M15 [K08641; EC 3.4.13.22]
- RPMA_09175: D-alanine--D-alanine ligase [K01921; EC 6.3.2.4]
- alr (RPMA_02555): alanine racemase [K01775; EC 5.1.1.1]
- alr (RPMA_13210): alanine racemase [K01775; EC 5.1.1.1]
- RPMA_09125: UDP-N-acetylmuramoylalanyl-D-glutamyl-2,6-diaminopimelate--D-alanyl-D-alanine ligase [K01929; EC 6.3.2.10]
- RPMA_09130: phospho-N-acetylmuramoyl-pentapeptide-transferase [K01000; EC 2.7.8.13]
- murG (RPMA_09145): undecaprenyldiphospho-muramoylpentapeptide beta-N-acetylglucosaminyltransferase [K02563; EC 2.4.1.227]

The pathway described above: Vancomycin resistance - Tardiphaga alba
KEGG pathway talz01502
Class: Human Diseases > Drug resistance: antimicrobial
